A KEGG organism pathway
Organism: Varibaculum cambriense (Prokaryotes > Bacteria > Actinomycetota > Varibaculum)
Derived from the reference map by orthology, which does not show that the pathway is active here.

Genes
* CYK25_000025: single-stranded DNA-binding protein [K03111]
* CYK25_009040: single-stranded DNA-binding protein [K03111]
* CYK25_010785: DNA replication/repair protein RecF [K03629]
* recO (CYK25_006245): DNA repair protein RecO [K03584]
* recR (CYK25_007775): recombination mediator RecR [K06187]
* polA (CYK25_004230): DNA polymerase I [K02335; EC 2.7.7.7]
* CYK25_004340: helix-hairpin-helix domain-containing protein [K03550]
* ruvC (CYK25_004330): crossover junction endodeoxyribonuclease RuvC [K01159; EC 3.1.21.10]
* CYK25_009220: hypothetical protein [K01159; EC 3.1.21.10]
* CYK25_002475: ATP-dependent DNA helicase RecG [K03655; EC 5.6.2.4]
* dnaE (CYK25_006970): DNA polymerase III subunit alpha [K02337; EC 2.7.7.7]
* dnaE (CYK25_008810): DNA polymerase III subunit alpha [K02337; EC 2.7.7.7]
* CYK25_002425: DNA polymerase III subunit delta [K02340; EC 2.7.7.7]
* CYK25_000135: DNA polymerase III subunit delta' [K02341; EC 2.7.7.7]
* CYK25_000755: exonuclease domain-containing protein [K02342; EC 2.7.7.7]
* CYK25_003135: DEDD exonuclease domain-containing protein [K02342; EC 2.7.7.7]
* CYK25_004785: hypothetical protein [K04066; EC 5.6.2.4]

The pathway described above: Homologous recombination - Varibaculum cambriense
KEGG pathway vcb03440
Class: Genetic Information Processing > Replication and repair
